CLSTN3
Organism: Sus scrofa

Ligands in cell-cell communication lists:
NRXN1: listed by ConnectomeDB2025; inferred from the human pair; PMID 32434929
NRXN3: listed by ConnectomeDB2025; inferred from the human pair; PMID 32434929